Aromatic Compound degradation in Nocardia speluncae NBRC 108251
Subsystem of EMBL GEMs Nocardia speluncae NBRC 108251, a genome-scale metabolic model of Nocardia speluncae NBRC 108251. It holds 10 reactions and 7 genes.
The model file names no subsystems; reactions are grouped by the subsystem or pathway that their identifiers have in BiGG, VMH, KEGG or MetaCyc, so a group may be only a fragment of its pathway.

1. Benzyl alcohol dehydrogenase, EC 1.1.1.90
   NAD+ + Benzyl alcohol ⇌ H+ + NADH + Benzaldehyde  (cytosol)
   Genes: WP_068036213.1

2. Benzaldehyde dehydrogenase, EC 1.2.1.29
   H2O + NAD+ + Benzaldehyde → 2 H+ + NADH + Benzoate  (cytosol)
   Genes: WP_068049053.1

3. Succinyl:benzoate CoA transferase
   4 H+ + Succinyl-CoA + Benzoate ⇌ Succinate + Benzoyl-CoA  (cytosol)
   Genes: WP_068047599.1

4. Benzoylsuccinyl-CoA thiolase
   CoA + 4 H+ + O-Succinylbenzoyl-CoA ⇌ Succinyl-CoA + Benzoyl-CoA  (cytosol)
   Genes: WP_068037510.1 and WP_068046865.1

5. Benzylsuccinate CoA-transferase, EC 2.8.3.15
   Succinyl-CoA + Benzylsuccinate ⇌ Succinate + Benzylsuccinyl-CoA  (cytosol)

6. Succinyl:4-hydroxybenzoate CoA transferase
   4-Hydroxybenzoate + Succinyl-CoA ⇌ Succinate + 4 hydroxybenoyl CoA  (cytosol)
   Genes: WP_068047599.1

7. Benzylsuccinyl-CoA dehydrogenase
   FADH2 + E-Phenylitaconyl-CoA → FAD + Benzylsuccinyl-CoA  (cytosol)
   Genes: WP_068037524.1

8. Benzylsuccinate synthase, EC 4.1.99.11
   Fumarate + Toluene ⇌ Benzylsuccinate  (cytosol)

9. Phenylitaconyl-CoA hydratase, EC 4.2.1.-
   H2O + E-Phenylitaconyl-CoA ⇌ (Hydroxymethylphenyl)succinyl-CoA  (cytosol)
   Genes: WP_068047576.1

10. 2-[hydroxy(phenyl)methyl]-succinyl-CoA dehydrogenase
   NAD+ + (Hydroxymethylphenyl)succinyl-CoA ⇌ H+ + NADH + O-Succinylbenzoyl-CoA  (cytosol)

Genes: WP_068037510.1, WP_068046865.1, WP_068036213.1, WP_068049053.1, WP_068037524.1, WP_068047576.1, WP_068047599.1